Organism: Mus musculus (translated from human by orthology)
Evidence: text mining, prediction, high-throughput screens or automatic expansion of pathway diagrams; not curated as such by hand

Text-mined or predicted regulation:
Transcription factors without a cited paper, each regulates transcription of [this gene product]: Ctcf, Egr1, Fos, Foxa1, Gata2, Mitf, Prdm14, Sox2 [PAZAR, DoRothEA confidence D]

Target: Eda
Identifier: O54693
Protein name: Ectodysplasin-A